A KEGG organism pathway
Organism: Planococcus donghaensis (Prokaryotes > Bacteria > Bacilli > Planococcus)
Derived from the reference map by orthology, which does not show that the pathway is active here.

Reactions
3-Hydroxy-3-(4-methylpent-3-en-1-yl)glutaryl-CoA => 7-Methyl-3-oxo-6-octenoyl-CoA. 3-Hydroxy-3-(4-methylpent-3-en-1-yl)glutaryl-CoA <=> 7-Methyl-3-oxo-6-octenoyl-CoA + Acetate (R08090, EC 4.1.3.4). Catalysed by hydroxymethylglutaryl-CoA lyase: BCM40_06070.
7-Methyl-3-oxo-6-octenoyl-CoA => 5-Methylhex-4-enoyl-CoA. 7-Methyl-3-oxo-6-octenoyl-CoA + CoA <=> 5-Methylhex-4-enoyl-CoA + Acetyl-CoA (R08091, EC 2.3.1.16). Catalysed by acetyl-CoA acyltransferase: BCM40_10865, BCM40_13875.
5-Methyl-3-oxo-4-hexenoyl-CoA => 3-Methylcrotonyl-CoA. 5-Methyl-3-oxo-4-hexenoyl-CoA + CoA <=> 3-Methylcrotonyl-CoA + Acetyl-CoA (R08095, EC 2.3.1.16). Catalysed by acetyl-CoA acyltransferase: BCM40_10865, BCM40_13875.

This pathway is Pinene, camphor and geraniol degradation - Planococcus donghaensis.
KEGG pathway pdg00907
Class: Metabolism > Metabolism of terpenoids and polyketides
